Viral life cycle - HIV-1 - Pseudomonas rhizophila
KEGG pathway prhz03250
Organism: Pseudomonas rhizophila (Prokaryotes > Bacteria > other Gammaproteobacteria > Pseudomonas)
Derived from the reference map by orthology, which does not show that the pathway is active here.
Class: Genetic Information Processing > Information processing in viruses

## Genes
* CRX69_12160: peptidylprolyl isomerase A [K03767; EC 5.2.1.8]
